Starch and sucrose metabolism - Spirochaeta africana
KEGG pathway sfc00500
Organism: Spirochaeta africana (Prokaryotes > Bacteria > Spirochaetota > Spirochaeta)
Genes are placed on KEGG's reference pathway by orthology. The organism may not use every step.
Class: Metabolism > Carbohydrate metabolism

## Trehalose biosynthesis, D-glucose-1P => trehalose (module M00565, complete in this genome)
Step 1: D-Glucose 1-phosphate => ADP-glucose. ATP + D-Glucose 1-phosphate <=> Diphosphate + ADP-glucose (R00948, EC 2.7.7.27). Catalysed by glucose-1-phosphate adenylyltransferase: Spiaf_0787.
Step 2: ADP-glucose => Amylose. ADP-glucose + Amylose <=> ADP + Amylose (R02421, EC 2.4.1.21). Catalysed by starch synthase: Spiaf_0790.
Step 3: Amylose <=> Starch (R02110, EC 2.4.1.18). Catalysed by 1,4-alpha-glucan branching enzyme: Spiaf_2125.
Step 4: Starch => Maltodextrin. Starch + n H2O <=> (n+1) Maltodextrin (R11261, EC 3.2.1.68). Catalysed by isoamylase: Spiaf_2605, Spiaf_2040, Spiaf_2048.
Step 5: Maltodextrin <=> 1-alpha-D-[(1->4)-alpha-D-Glucosyl](n-1)-alpha-D-glucopyranoside (R01824, EC 5.4.99.15). Catalysed by (1->4)-alpha-D-glucan 1-alpha-D-glucosylmutase: Spiaf_0303.
Step 6: 1-alpha-D-[(1->4)-alpha-D-Glucosyl](n-1)-alpha-D-glucopyranoside => alpha,alpha-Trehalose. 1-alpha-D-[(1->4)-alpha-D-Glucosyl](n-1)-alpha-D-glucopyranoside + H2O <=> alpha,alpha-Trehalose + Maltodextrin (R11256, EC 3.2.1.141). Catalysed by maltooligosyltrehalose trehalohydrolase: Spiaf_0304.

## Glycogen biosynthesis, glucose-1P => glycogen/starch (module M00854, complete in this genome)
Step 1: D-Glucose 1-phosphate => UDP-glucose. UTP + D-Glucose 1-phosphate <=> Diphosphate + UDP-glucose (R00289, EC 2.7.7.9). Catalysed by UTP--glucose-1-phosphate uridylyltransferase: Spiaf_0260.
Step 2: UDP-glucose => Amylose. UDP-glucose + Amylose <=> UDP + Amylose (R00292, EC 2.4.1.11). Catalysed by glycogen synthase: Spiaf_0522; glycogen synthase: Spiaf_0039.
Step 3: From the substrate of step 1: D-Glucose 1-phosphate => ADP-glucose. Reaction R00948 (Spiaf_0787), as in step 1 of module M00565.
Step 4: ADP-glucose => Amylose. Reaction R02421 (Spiaf_0790), as in step 2 of module M00565.
Step 5: Amylose => Starch. Reaction R02110 (Spiaf_2125), as in step 3 of module M00565.

## Glycogen degradation, glycogen => glucose-6P (module M00855, complete in this genome)
Step 1: Starch => D-Glucose 1-phosphate. Starch + Orthophosphate <=> Amylose + D-Glucose 1-phosphate (R02111, EC 2.4.1.1). Catalysed by glycogen phosphorylase: Spiaf_0693; 4-alpha-glucanotransferase: Spiaf_0101, Spiaf_0688; pullulanase: Spiaf_1174, Spiaf_2348; 4-alpha-glucanotransferase: Spiaf_1053.
Step 2: D-Glucose 1-phosphate <=> D-Glucose 6-phosphate (R08639, EC 5.4.2.2). Catalysed by phosphoglucomutase: Spiaf_0830.

## Further reactions
  D-Glucose => D-Glucose 6-phosphate. ATP + D-Glucose <=> ADP + D-Glucose 6-phosphate (R00299, EC 2.7.1.2). Catalysed by glucokinase: Spiaf_1278; glucokinase: Spiaf_2818.
  alpha,alpha-Trehalose => D-Glucose + beta-D-Glucose 1-phosphate. alpha,alpha-Trehalose + Orthophosphate <=> D-Glucose + beta-D-Glucose 1-phosphate (R02727, EC 2.4.1.64). Catalysed by alpha,alpha-trehalose phosphorylase: Spiaf_2492.
  beta-D-Glucose 1-phosphate <=> D-Glucose 6-phosphate (R11310, EC 5.4.2.6). Catalysed by beta-phosphoglucomutase: Spiaf_1196, Spiaf_0244.
  D-Glucose 6-phosphate <=> D-Fructose 6-phosphate (R00771, EC 5.3.1.9). Catalysed by glucose-6-phosphate isomerase: Spiaf_0190.
  UDP-glucose + D-Glucose 6-phosphate => alpha,alpha'-Trehalose 6-phosphate. UDP-glucose + alpha-D-Glucose 6-phosphate <=> UDP + alpha,alpha'-Trehalose 6-phosphate (R02737, EC 2.4.1.15). Catalysed by trehalose 6-phosphate synthase/phosphatase: Spiaf_1194.
  alpha,alpha'-Trehalose 6-phosphate => alpha,alpha-Trehalose. alpha,alpha'-Trehalose 6-phosphate + H2O <=> alpha,alpha-Trehalose + Orthophosphate (R02778, EC 3.1.3.12). Catalysed by trehalose 6-phosphate synthase/phosphatase: Spiaf_1194.
  Cellobiose => D-Glucose. Cellobiose + H2O <=> 2 D-Glucose (R00306, EC 3.2.1.21). Catalysed by beta-glucosidase: Spiaf_0288; beta-glucosidase: Spiaf_0357, Spiaf_2170.
  Cellobiose => D-Glucose 1-phosphate + D-Glucose. Cellobiose + Orthophosphate <=> D-Glucose 1-phosphate + D-Glucose (R00952, EC 2.4.1.20). Catalysed by cellobiose phosphorylase: Spiaf_0702.
  Cellodextrin => Cellobiose + D-Glucose. Cellodextrin + (n-2) H2O <=> (n-2) D-Glucose + Cellobiose (R02887, EC 3.2.1.21). Catalysed by beta-glucosidase: Spiaf_0288; beta-glucosidase: Spiaf_0357, Spiaf_2170.
  Starch <=> Dextrin + Maltose (R02112, EC 3.2.1.1, 3.2.1.133). Catalysed by alpha-amylase: Spiaf_0120, Spiaf_2351, Spiaf_2357, Spiaf_0893, Spiaf_0690, Spiaf_2521, Spiaf_2522, Spiaf_0475, Spiaf_2269; cyclomaltodextrinase / maltogenic alpha-amylase / neopullulanase: Spiaf_0994, Spiaf_0110; maltose alpha-D-glucosyltransferase / alpha-amylase: Spiaf_0689.
  Maltose => D-Glucose. Maltose + H2O <=> 2 D-Glucose (R00028, EC 3.2.1.20). Catalysed by alpha-glucosidase: Spiaf_1105, Spiaf_0775.
  Maltose <=> alpha,alpha-Trehalose (R01557, EC 5.4.99.16). Catalysed by maltose alpha-D-glucosyltransferase / alpha-amylase: Spiaf_0689.
  Maltose => D-Glucose + Amylose. Amylose + n D-Glucose <=> n Maltose (R05196, EC 2.4.1.25). Catalysed by 4-alpha-glucanotransferase: Spiaf_0101, Spiaf_0688; 4-alpha-glucanotransferase: Spiaf_1053.
  Dextrin => D-Glucose. Dextrin + H2O <=> D-Glucose + Dextrin (R01791, EC 3.2.1.10). Catalysed by oligo-1,6-glucosidase: Spiaf_2580, Spiaf_2481.
  Cyclomaltodextrin => Maltodextrin. Cyclomaltodextrin + H2O <=> Maltodextrin (R03122, EC 3.2.1.54). Catalysed by cyclomaltodextrinase / maltogenic alpha-amylase / neopullulanase: Spiaf_0994, Spiaf_0110.
  Maltodextrin => Maltose. Maltodextrin + H2O <=> Maltose (R11262, EC 3.2.1.1, 3.2.1.133). Catalysed by alpha-amylase: Spiaf_0120, Spiaf_2351, Spiaf_2357, Spiaf_0893, Spiaf_0690, Spiaf_2521, Spiaf_2522, Spiaf_0475, Spiaf_2269; cyclomaltodextrinase / maltogenic alpha-amylase / neopullulanase: Spiaf_0994, Spiaf_0110; maltose alpha-D-glucosyltransferase / alpha-amylase: Spiaf_0689.
  Sucrose => D-Glucose + D-Fructose. Sucrose + H2O <=> D-Fructose + D-Glucose (R00801, EC 3.2.1.10, 3.2.1.20, 3.2.1.26). Catalysed by oligo-1,6-glucosidase: Spiaf_2580, Spiaf_2481; alpha-glucosidase: Spiaf_1105, Spiaf_0775; beta-fructofuranosidase: Spiaf_1283.
  D-Fructose => D-Fructose 6-phosphate. ATP + D-Fructose <=> ADP + D-Fructose 6-phosphate (R00760, EC 2.7.1.4). Catalysed by fructokinase: Spiaf_1483.
  Sucrose 6-phosphate => D-Fructose + D-Glucose 6-phosphate. Sucrose 6-phosphate + H2O <=> D-Fructose + D-Glucose 6-phosphate (R03921, EC 3.2.1.26). Catalysed by beta-fructofuranosidase: Spiaf_1283.
  Sucrose => D-Fructose + Amylose. Sucrose + Amylose <=> D-Fructose + Amylose (R01823, EC 2.4.1.4). Catalysed by amylosucrase: Spiaf_0707.
  Isomaltose => D-Glucose. Isomaltose + H2O <=> alpha-D-Glucose + D-Glucose (R01718, EC 3.2.1.10). Catalysed by oligo-1,6-glucosidase: Spiaf_2580, Spiaf_2481.
  beta-D-Glucoside => D-Glucose. beta-D-Glucoside + H2O <=> D-Glucose + ROH (R03527, EC 3.2.1.21). Catalysed by beta-glucosidase: Spiaf_0288; beta-glucosidase: Spiaf_0357, Spiaf_2170.

## Modules complete in this genome
  Trehalose biosynthesis, D-glucose-1P => trehalose (M00565)
  Glycogen degradation, glycogen => glucose-6P (M00855)
  Glycogen biosynthesis, glucose-1P => glycogen/starch (M00854)
